One subsystem of AGORA2 Ruthenibacterium lactatiformans 585 1, a genome-scale metabolic model of Ruthenibacterium lactatiformans 585 1, version 2.01: 20 reactions and 10 genes.

reaction | equation | compartment | EC | gene rule | PMID
Cobinamide adenyltransferase | ATP + Cobinamide + H+ ⇌ Adenosyl cobinamide + triphosphate(5-) | cytosol | 2.5.1.17 | TQ39_RS12200 | -
Adenosyl cobinamide kinase | Adenosyl cobinamide + ATP → Adenosyl cobinamide phosphate + ADP + H+ | cytosol | 2.7.1.156 | TQ39_RS09735 | -
Adenosyl cobinamide phosphate guanyltransferase | Adenosyl cobinamide phosphate + GTP + H+ → Adenosine-GDP-cobinamide + Diphosphate | cytosol | 2.7.1.156 | TQ39_RS09735 | -
Adenosylcobalamin 5-phosphate synthase | Adenosine-GDP-cobinamide + N1-(alpha-D-ribosyl)-5,6-dimethylbenzimidazole → Adenosylcobalamin + GMP + H+ | cytosol | 3.1.3.73 | TQ39_RS09730 | -
Adenosyl cobinamide kinase (GTP) | Adenosyl cobinamide + GTP → Adenosyl cobinamide phosphate + GDP + H+ | cytosol | 2.7.1.156 | TQ39_RS09735 | -
precorrin-2 C20-methyltransferase | S-Adenosyl-L-methionine + cobalt-precorrin 2 → S-Adenosyl-L-homocysteine + cobalt-precorrin 3 + H+ | cytosol | 2.1.1.130 | cobI [TQ39_RS09775] | -
precorrin-3B C17-methyltransferase | S-Adenosyl-L-methionine + cobalt-precorrin 3 → S-Adenosyl-L-homocysteine + cobalt-precorrin 4 | cytosol | 2.1.1.131 | cobJ [TQ39_RS09760] | -
precorrin-4 C11-methyltransferase | S-Adenosyl-L-methionine + cobalt-precorrin 4 → S-Adenosyl-L-homocysteine + cobalt-precorrin 5 + H+ | cytosol | 2.1.1.133 | cobM [TQ39_RS09770] | -
precorrin-8X methylmutase | cobalt-precorrin 8 ⇌ Cobyrinate | cytosol | 5.4.1.2 | TQ39_RS09700 | -
Oxygen Independent coproporphyrinogen-III oxidase | 2 S-Adenosyl-L-methionine + Coproporphyrinogen III → 2 CO2 + 2 5-Deoxyadenosine + 2 L-methionine + Protoporphyrinogen IX | cytosol | 1.3.99.22 | - | -
cob(I)yrinic acid a,c-diamide adenosyltransferase | ATP + Cob(I)yrinate a,c diamide + H+ → Adenosyl cobyrinate diamide + triphosphate(5-) | cytosol | 2.5.1.17 | TQ39_RS12200 | -
adenosylcobyric acid synthase (glutamine-hydrolysing) | Adenosyl cobyrinate diamide + 4 ATP + 4 L-glutamine + 4 H2O → adenosyl-cobyric acid + 4 ADP + 4 L-glutamate + 4 H+ + 4 phosphate | cytosol | 6.3.5.10 | TQ39_RS09705 | -
adenosylcobinamide-phosphate synthase | adenosyl-cobyric acid + 1-Aminopropan-2-ol + ATP → Adenosyl cobinamide + ADP + H+ + phosphate | cytosol | 6.3.1.10 | cbiB [TQ39_RS09715] | -
adenosylcobinamide-phosphate synthase | adenosyl-cobyric acid + D-1-Aminopropan-2-ol O-phosphate + ATP → Adenosyl cobinamide phosphate + ADP + H+ + phosphate | cytosol | 6.3.1.10 | cbiB [TQ39_RS09715] | -
precorrin-3B C17-methyltransferase | S-Adenosyl-L-methionine + Precorrin 3B → S-Adenosyl-L-homocysteine + 3 H+ + Precorrin 4 | cytosol | 2.1.1.131 | cobJ [TQ39_RS09760] | -
precorrin-4 C11-methyltransferase | S-Adenosyl-L-methionine + Precorrin 4 → S-Adenosyl-L-homocysteine + H+ + Precorrin 5 | cytosol | 2.1.1.133 | cobM [TQ39_RS09770] | -
precorrin-2 C20-methyltransferase | S-Adenosyl-L-methionine + dihydrosirohydrochlorin → S-Adenosyl-L-homocysteine + H+ + Precorrin 3 A | cytosol | 2.1.1.130 | cobI [TQ39_RS09775] | -
precorrin-8X methylmutase | H+ + Precorrin 8 → Hydrogenobyrinate | cytosol | 5.4.1.2 | TQ39_RS09700 | -
alpha-ribazole 5-phosphate phosphatase | N1-(5-Phospho-alpha-D-ribosyl)-5,6-dimethylbenzimidazole + H2O → phosphate + N1-(alpha-D-ribosyl)-5,6-dimethylbenzimidazole | cytosol | 3.1.3.- | - | -
threonine-phosphate decarboxylase | H+ + L-Threonine O-3-phosphate → D-1-Aminopropan-2-ol O-phosphate + CO2 | cytosol | 4.1.1.81 | TQ39_RS09710 | -

Genes: TQ39_RS09735, cbiB, TQ39_RS09705, TQ39_RS09730, TQ39_RS12200, cobI, cobJ, cobM, TQ39_RS09700, TQ39_RS09710

Subsystem: Vitamin B12 metabolism